Pathway: Nucleotide excision repair - Acinetobacter pseudolwoffii XMC5X702
KEGG pathway apse03420
Organism: Acinetobacter pseudolwoffii XMC5X702 (Prokaryotes > Bacteria > other Gammaproteobacteria > Moraxellales)
Derived from the reference map by orthology, which does not show that the pathway is active here.
Only part of this genome's gene assignments is listed here.
Class: Genetic Information Processing > Replication and repair

Genes:
uvrB (LDO52_09465): excinuclease ABC subunit B [K03702]
